L-valine biosynthesis in Mucilaginibacter terrenus

Class: Amino-acid biosynthesis. Proteins placed by automatic annotation (unreviewed entries).

Sub-pathway: L-valine from pyruvate
Step 1 of 4: acetolactate synthase (EC 2.2.1.6). Genes: ilvN (DYU05_16760, A0A3E2NMP3), ilvB (DYU05_16755, A0A3E2NMU1)
  2 pyruvate + H(+) = (2S)-2-acetolactate + CO2 [RHEA:25249]
Step 3 of 4: dihydroxy-acid dehydratase (EC 4.2.1.9). Genes: ilvD (DYU05_16750, A0A3E2NMR3)
  (2R,3R)-2,3-dihydroxy-3-methylpentanoate = (S)-3-methyl-2-oxopentanoate + H2O [RHEA:27694]
  (2R)-2,3-dihydroxy-3-methylbutanoate = 3-methyl-2-oxobutanoate + H2O [RHEA:24809]
Step 4 of 4: branched-chain-amino-acid transaminase (EC 2.6.1.42). Genes: DYU05_18540 (A0A3E2NLH5)
  L-valine + 2-oxoglutarate = 3-methyl-2-oxobutanoate + L-glutamate [RHEA:24813]
  L-leucine + 2-oxoglutarate = 4-methyl-2-oxopentanoate + L-glutamate [RHEA:18321]
  L-isoleucine + 2-oxoglutarate = (S)-3-methyl-2-oxopentanoate + L-glutamate [RHEA:24801]

Not placed at a step:
Other members. Genes: ilvC (DYU05_16765, A0A3E2NMP0)
